MapMan bin: External stimuli response > light > UV-A/blue light > PLP-mediated photoperception
Species: Oryza sativa Kitaake
Database: MapMan bin assignment (PLAZA 5.0)
Identifier: 26.1.2.4
Parent bin: External stimuli response > light > UV-A/blue light
Child terms with annotated genes: External stimuli response > light > UV-A/blue light > PLP-mediated photoperception > photoreceptor (PLP) (1)

External stimuli response > light > UV-A/blue light > PLP-mediated photoperception > photoreceptor (PLP) (1):
OsKitaake01g062500
